# Various types of N-glycan biosynthesis - Ustilaginoidea virens
KEGG pathway uvi00513
Organism: Ustilaginoidea virens (Eukaryotes > Fungi > Ascomycetes > Sordariomycetes)
Genes are placed on KEGG's reference pathway by orthology. The organism may not use every step.
Only part of this genome's gene assignments is listed here.
Class: Metabolism > Glycan biosynthesis and metabolism

## N-glycan biosynthesis, high-mannose type (module M00074, partly present)
(1) (Glc)2 (GlcNAc)2 (Man)9 (Asn)1 => (Glc)1 (GlcNAc)2 (Man)9 (Asn)1. H2O + G00171 <=> D-Glucose + G00010 (R05980, EC 3.2.1.207). Catalysed by mannosyl-oligosaccharide alpha-1,3-glucosidase: UV8b_06737 (66067514).
(2) (Glc)1 (GlcNAc)2 (Man)9 (Asn)1 => (GlcNAc)2 (Man)9 (Asn)1. H2O + G00010 <=> D-Glucose + G00011 (R05981, EC 3.2.1.207). Catalysed by mannosyl-oligosaccharide alpha-1,3-glucosidase: UV8b_06737.
(3) (GlcNAc)2 (Man)9 (Asn)1 => (GlcNAc)2 (Man)8 (Asn)1. H2O + G00011 <=> D-Mannose + G10694 (R06722, EC 3.2.1.209). Catalysed by endoplasmic reticulum Man9GlcNAc2 1,2-alpha-mannosidase: UV8b_02992 (66063770).
(4) (GlcNAc)2 (Man)8 (Asn)1 => (GlcNAc)2 (Man)5 (Asn)1. G10694 + 3 H2O <=> G00012 + 3 D-Mannose (R12479, EC 3.2.1.113). Catalysed by mannosyl-oligosaccharide alpha-1,2-mannosidase: UV8b_00574 (66061352), UV8b_00645 (66061423), UV8b_01368 (66062146), UV8b_04600 (66065378), UV8b_05848 (66066625), UV8b_06578 (66067355), UV8b_07790 (66068567).
(5) (GlcNAc)2 (Man)5 (Asn)1 => (GlcNAc)2 (Man)9 (Asn)1. GDP-D-mannose + G10694 <=> GDP + G01813 (R08599, EC 2.4.1.232). Catalysed by alpha 1,6-mannosyltransferase: UV8b_01893 (66062671).

## Further reactions
- (Glc)3 (GlcNAc)2 (Man)9 (PP-Dol)1 + Protein asparagine => Dolichyl diphosphate + (Glc)3 (GlcNAc)2 (Man)9 (Asn)1. Protein asparagine + G00008 <=> Dolichyl diphosphate + G00009 (R05976, EC 2.4.99.18). Catalysed by dolichyl-diphosphooligosaccharide---protein glycosyltransferase subunit 4: UV8b_00735 (66061513); dolichyl-diphosphooligosaccharide---protein glycosyltransferase: UV8b_02106 (66062884); dolichyl-diphosphooligosaccharide---protein glycosyltransferase subunit 1 (ribophorin I): UV8b_01924 (66062702); dolichyl-diphosphooligosaccharide---protein glycosyltransferase subunit 2 (ribophorin II): UV8b_01698 (66062476); dolichyl-diphosphooligosaccharide---protein glycosyltransferase subunit DAD1/OST2: UV8b_01987 (66062765); dolichyl-diphosphooligosaccharide---protein glycosyltransferase subunit 3/6: UV8b_04689 (66065467); dolichyl-diphosphooligosaccharide---protein glycosyltransferase subunit DDOST/WBP1: UV8b_01824 (66062602).
- UDP-N-acetyl-D-glucosamine + N-Acetyl-D-glucosaminyldiphosphodolichol <=> UDP + N,N'-Chitobiosyldiphosphodolichol (R05970, EC 2.4.1.141). Catalysed by beta-1,4-N-acetylglucosaminyltransferase: UV8b_07332 (66068109); beta-1,4-N-acetylglucosaminyltransferase: UV8b_05590 (66066367).
- GDP-D-mannose + N,N'-Chitobiosyldiphosphodolichol <=> GDP + G00003 (R05972, EC 2.4.1.142). Catalysed by beta-1,4-mannosyltransferase: UV8b_06832 (66067609).
- GDP-D-mannose + G00003 <=> GDP + G00004 (R05973, EC 2.4.1.132). Catalysed by alpha-1,3/alpha-1,6-mannosyltransferase: UV8b_05581 (66066358).
- G00005 + GDP-D-mannose <=> G10526 + GDP (R06127, EC 2.4.1.131). Catalysed by alpha-1,2-mannosyltransferase: UV8b_01342 (66062120).
- G10526 + GDP-D-mannose <=> G00006 + GDP (R06128, EC 2.4.1.131). Catalysed by alpha-1,2-mannosyltransferase: UV8b_01342.
- GDP-D-mannose + G00004 <=> GDP + G00005 (R06238, EC 2.4.1.257). Catalysed by alpha-1,3/alpha-1,6-mannosyltransferase: UV8b_05581.
- Dolichyl phosphate D-mannose + G00006 <=> Dolichyl phosphate + G10595 (R06258, EC 2.4.1.258). Catalysed by alpha-1,3-mannosyltransferase: UV8b_04469 (66065247).
- Dolichyl phosphate D-mannose + G10596 <=> Dolichyl phosphate + G10597 (R06260, EC 2.4.1.260). Catalysed by alpha-1,6-mannosyltransferase: UV8b_02466 (66063244).
- Dolichyl phosphate D-mannose + G10597 <=> Dolichyl phosphate + G00007 (R06261, EC 2.4.1.261). Catalysed by alpha-1,2-mannosyltransferase: UV8b_03634 (66064412).

## Interactions and regulation (reference wiring, genes placed by orthology)
- UV8b_02992 is linked to UV8b_00574 group (UV8b_00574, UV8b_00645, UV8b_01368, UV8b_04600, UV8b_05848, UV8b_06578, UV8b_07790) (relation type not given).

## Other genes on the map
- UV8b_03942 (66064720): mannan polymerase complexes MNN9 subunit [K05529; EC 2.4.1.232]
- UV8b_03907 (66064685): mannan polymerase II complex MNN10 subunit [K05531; EC 2.4.1.-]
- UV8b_07263 (66068040): mannan polymerase II complex MNN11 subunit [K05532; EC 2.4.1.-]
- UV8b_00458 (66061236): mannan polymerase II complex ANP1 subunit [K05533; EC 2.4.1.-]
- UV8b_01484 (66062262): hexosaminidase [K12373; EC 3.2.1.52]

## Modules complete in this genome
- N-glycosylation by oligosaccharyltransferase (M00072)
